A KEGG organism pathway
Organism: Comamonas aquatica (Prokaryotes > Bacteria > Betaproteobacteria > Comamonas)
The steps and any description are KEGG's general ones. This genome's genes are matched to them by orthology.

[Reaction sequence 1]
1) Oxaloacetate => Phosphoenolpyruvate. GTP + Oxaloacetate <=> GDP + Phosphoenolpyruvate + CO2 (R00431, EC 4.1.1.32). Catalysed by phosphoenolpyruvate carboxykinase (GTP): KAQ61_16965. Alternatively: ITP + Oxaloacetate <=> IDP + Phosphoenolpyruvate + CO2 (R00726, EC 4.1.1.32). Catalysed by phosphoenolpyruvate carboxykinase (GTP): KAQ61_16965.
2) Phosphoenolpyruvate <=> 2-Phospho-D-glycerate. 2-Phospho-D-glycerate <=> Phosphoenolpyruvate + H2O (R00658, EC 4.2.1.11). Catalysed by enolase 1/2/3: eno (KAQ61_02740).
3) 2-Phospho-D-glycerate <=> 3-Phospho-D-glycerate (R01518, EC 5.4.2.11). Catalysed by 2,3-bisphosphoglycerate-dependent phosphoglycerate mutase: gpmA (KAQ61_12375); 2,3-bisphosphoglycerate-dependent phosphoglycerate mutase: KAQ61_13970.
4) 3-Phospho-D-glycerate <=> 3-Phospho-D-glyceroyl phosphate. ATP + 3-Phospho-D-glycerate <=> ADP + 3-Phospho-D-glyceroyl phosphate (R01512, EC 2.7.2.3). Catalysed by phosphoglycerate kinase: KAQ61_16245.
5) 3-Phospho-D-glyceroyl phosphate <=> D-Glyceraldehyde 3-phosphate. D-Glyceraldehyde 3-phosphate + Orthophosphate + NAD+ <=> 3-Phospho-D-glyceroyl phosphate + NADH + H+ (R01061, EC 1.2.1.12). Catalysed by glyceraldehyde 3-phosphate dehydrogenase (phosphorylating): gap (KAQ61_15945).
6) D-Glyceraldehyde 3-phosphate <=> Glycerone phosphate (R01015, EC 5.3.1.1). Catalysed by triosephosphate isomerase (TIM): KAQ61_02390.
7) Glycerone phosphate + D-Glyceraldehyde 3-phosphate <=> D-Fructose 1,6-bisphosphate. D-Fructose 1,6-bisphosphate <=> Glycerone phosphate + D-Glyceraldehyde 3-phosphate (R01068, EC 4.1.2.13). Catalysed by fructose-bisphosphate aldolase, class II: fba (KAQ61_15915).
8) D-Fructose 1,6-bisphosphate => D-Fructose 6-phosphate. D-Fructose 1,6-bisphosphate + H2O <=> D-Fructose 6-phosphate + Orthophosphate (R00762, EC 3.1.3.11). Catalysed by fructose-1,6-bisphosphatase I: KAQ61_08145.

[Reaction sequence 2]
1) Pyruvate + Thiamin diphosphate => 2-(alpha-Hydroxyethyl)thiamine diphosphate. Pyruvate + Thiamin diphosphate <=> 2-(alpha-Hydroxyethyl)thiamine diphosphate + CO2 (R00014, EC 1.2.4.1). Catalysed by pyruvate dehydrogenase E1 component: aceE (KAQ61_07585).
2) 2-(alpha-Hydroxyethyl)thiamine diphosphate + Enzyme N6-(lipoyl)lysine <=> [Dihydrolipoyllysine-residue acetyltransferase] S-acetyldihydrolipoyllysine + Thiamin diphosphate (R03270, EC 1.2.4.1). Catalysed by pyruvate dehydrogenase E1 component: aceE.
3) [Dihydrolipoyllysine-residue acetyltransferase] S-acetyldihydrolipoyllysine <=> Acetyl-CoA + Enzyme N6-(dihydrolipoyl)lysine. Acetyl-CoA + Enzyme N6-(dihydrolipoyl)lysine <=> CoA + [Dihydrolipoyllysine-residue acetyltransferase] S-acetyldihydrolipoyllysine (R02569, EC 2.3.1.12). Catalysed by pyruvate dehydrogenase E2 component (dihydrolipoyllysine-residue acetyltransferase): aceF (KAQ61_07580).
Alternative to steps 1-3: Pyruvate => Acetyl-CoA. Pyruvate + CoA + NAD+ <=> Acetyl-CoA + CO2 + NADH + H+ (R00209, EC 1.2.1.104). Catalysed by pyruvate dehydrogenase E1 component: aceE; dihydrolipoyl dehydrogenase: KAQ61_13015, lpdA (KAQ61_07575), lpdA (KAQ61_07675); pyruvate dehydrogenase E2 component (dihydrolipoyllysine-residue acetyltransferase): aceF.
4) Enzyme N6-(dihydrolipoyl)lysine <=> Enzyme N6-(lipoyl)lysine. Enzyme N6-(dihydrolipoyl)lysine + NAD+ <=> Enzyme N6-(lipoyl)lysine + NADH + H+ (R07618, EC 1.8.1.4). Catalysed by dihydrolipoyl dehydrogenase: KAQ61_13015, lpdA.

[Reaction sequence 3 (genes listed for only part of it)]
1) alpha-D-Glucose => alpha-D-Glucose 6-phosphate. Reaction R01786 or R02189 or R09085. No gene is listed for this step.
2) alpha-D-Glucose 6-phosphate <=> D-Fructose 6-phosphate (R13199, EC 5.3.1.9). Catalysed by glucose-6-phosphate isomerase: pgi (KAQ61_14180).
3) D-Fructose 6-phosphate => D-Fructose 1,6-bisphosphate. ATP + D-Fructose 6-phosphate <=> ADP + D-Fructose 1,6-bisphosphate (R00756, EC 2.7.1.11). Catalysed by ATP-dependent phosphofructokinase / diphosphate-dependent phosphofructokinase: KAQ61_02015.
4) D-Fructose 1,6-bisphosphate <=> Glycerone phosphate + D-Glyceraldehyde 3-phosphate. Reaction R01068 (fba), as in step 7 of reaction sequence 1.
5) Glycerone phosphate <=> D-Glyceraldehyde 3-phosphate. Reaction R01015 (KAQ61_02390), as in step 6 of reaction sequence 1.
6) D-Glyceraldehyde 3-phosphate <=> 3-Phospho-D-glyceroyl phosphate. Reaction R01061 (gap), as in step 5 of reaction sequence 1.
7) 3-Phospho-D-glyceroyl phosphate <=> 3-Phospho-D-glycerate. Reaction R01512 (KAQ61_16245), as in step 4 of reaction sequence 1.
8) 3-Phospho-D-glycerate <=> 2-Phospho-D-glycerate. Reaction R01518 (gpmA, KAQ61_13970), as in step 3 of reaction sequence 1.
9) 2-Phospho-D-glycerate <=> Phosphoenolpyruvate. Reaction R00658 (eno), as in step 2 of reaction sequence 1.
10) Phosphoenolpyruvate => Pyruvate. ATP + Pyruvate <=> ADP + Phosphoenolpyruvate (R00200, EC 2.7.1.40). Catalysed by pyruvate kinase: pyk (KAQ61_15920).

[Further reactions]
alpha-D-Glucose 6-phosphate <=> beta-D-Glucose 6-phosphate (R02739, EC 5.1.3.15, 5.3.1.9). Catalysed by glucose-6-phosphate 1-epimerase: KAQ61_00580; glucose-6-phosphate isomerase: pgi.
alpha-D-Glucose 6-phosphate <=> beta-D-Fructose 6-phosphate (R02740, EC 5.3.1.9). Catalysed by glucose-6-phosphate isomerase: pgi.
D-Fructose 6-phosphate <=> D-Fructose 1,6-bisphosphate. Diphosphate + D-Fructose 6-phosphate <=> Orthophosphate + D-Fructose 1,6-bisphosphate (R00764, EC 2.7.1.90). Catalysed by ATP-dependent phosphofructokinase / diphosphate-dependent phosphofructokinase: KAQ61_02015.
Pyruvate <=> Phosphoenolpyruvate. ATP + Pyruvate + H2O <=> AMP + Phosphoenolpyruvate + Orthophosphate (R00199, EC 2.7.9.2). Catalysed by pyruvate, water dikinase: ppsA (KAQ61_03035).
Acetate => Acetyl-CoA. ATP + Acetate + CoA <=> AMP + Diphosphate + Acetyl-CoA (R00235, EC 6.2.1.1). Catalysed by acetyl-CoA synthetase: acs (KAQ61_09880).
Acetaldehyde <=> Acetate. Acetaldehyde + NADP+ + H2O <=> Acetate + NADPH + H+ (R00711, EC 1.2.1.-). Catalysed by aldehyde dehydrogenase: KAQ61_13830.
(S)-Lactate <=> Pyruvate. (S)-Lactate + NAD+ <=> Pyruvate + NADH + H+ (R00703, EC 1.1.1.27). Catalysed by L-lactate dehydrogenase: KAQ61_16910.
Ethanol <=> Acetaldehyde. Ethanol + NADP+ <=> Acetaldehyde + NADPH + H+ (R00746, EC 1.1.1.2). Catalysed by alcohol dehydrogenase (NADP+): KAQ61_17090.
Ethanol <=> Acetaldehyde. Ethanol + NAD+ <=> Acetaldehyde + NADH + H+ (R00754, EC 1.1.1.1). Catalysed by S-(hydroxymethyl)glutathione dehydrogenase / alcohol dehydrogenase: KAQ61_10750, KAQ61_11745.

This pathway is Glycolysis / Gluconeogenesis - Comamonas aquatica.
KEGG pathway caqt00010
Class: Metabolism > Carbohydrate metabolism

[Modules complete in this genome]
Glycolysis, core module involving three-carbon compounds (M00002)
Gluconeogenesis, oxaloacetate => fructose-6P (M00003)
Pyruvate oxidation, pyruvate => acetyl-CoA (M00307)
